One subsystem of EMBL GEMs Salegentibacter salegens ACAM 48, a genome-scale metabolic model of Salegentibacter salegens ACAM 48: 4 reactions and 4 genes.
The model file names no subsystems; reactions are grouped by the subsystem or pathway that their identifiers have in BiGG, VMH, KEGG or MetaCyc, so a group may be only a fragment of its pathway.

1. Adenylate kinase (Inorganic triphosphate), EC 2.7.4.3
   AMP + Inorganic triphosphate <-> ADP + Diphosphate  (cytosol)
   Genes: WP_079733648.1

2. CMP deaminase, EC 3.5.4.12
   CMP + H+ + H2O -> Ammonium + UMP  (cytosol)
   Genes: WP_079735284.1

3. CTP synthase  NH3, EC 6.3.4.2
   ATP + Ammonium + UTP -> ADP + CTP + 2 H+ + Phosphate  (cytosol)
   Genes: WP_079734401.1

4. 5-Methylcytosine aminohydrolase, EC 3.5.4.1
   H+ + H2O + 5-Methylcytosine <-> Ammonium + Thymine  (cytosol)
   Genes: WP_079735297.1

Genes: WP_079733648.1, WP_079735284.1, WP_079734401.1, WP_079735297.1

Subsystem: Nucleotide Metabolism